EMBL GEMs Phaeobacter porticola P97: Exchange and demand reactions
Organism: Phaeobacter porticola P97
156 reactions.

Boundary reactions, extracellular space, both ways: D-Glucose; H2O; 2',3'-Cyclic AMP; 2',3'-Cyclic CMP; 2',3'-Cyclic GMP; 2',3'-Cyclic UMP; H+; 2-Phosphoglycolate; L-Leucine; 3'-AMP; 3'-cmp; 3'-GMP; 3 Hydroxyphenylacetic acid; 3-Methylbutanoic acid; 3'-UMP; 4-Hydroxybenzaldehyde; 4-Hydroxybenzoate; L-Alanine; Chloride; Dextrin; L-Arabinose; Acetaldehyde; Acetate; Choline; Phosphate; Ammonium; Agmatine; D-Alanyl-D-alanine; L-Asparagine; D-Alanine; L-Glutamine; Glycine; L-Serine; L-Threonine; L-Arginine; Cys-Gly; Maltose; N-Acetyl-D-glucosamine(anhydrous)N-Acetylmuramic acid; D Arabinose; Fe3+; L-Lysine; Ornithine; L-Aspartate; Potassium; L-Proline; Methanol; Butanesulfonate; Butyrate (n-C4:0); Benzaldehyde; Benzoate; Calcium; Catechol; Choline sulfate; Citrate; Magnesium; Mn2+; Co2+; Zinc; Succinate; Formate; Oxalate; CO2; Cu2+; Cu+; O2; L-Glutamate; Diacetyl; Decanoate (n-C10:0); 2-Dehydro-3-deoxy-D-gluconate; Deoxyribose; D-Serine; Ethanolamine; Ethanesulfonate; Ethanol; H2; Fe2+; Enterochelin; Fe-enterobactin; D-Fructose; Sn-Glycero-3-phosphocholine; Sn-Glycero-3-phospho-1-inositol; Glycerophosphoserine; D-Galactonate; D-Gluconate; D-Glucuronate; Glycerol 3-phosphate; D-Glyceraldehyde; Glycine betaine; Glycerol 2-phosphate; Glycerol; Guanosine; Guanine; Hydrogen sulfide; 3-hydroxycinnamic acid; Hexanesulfonate; L-Histidine; 4-Hydroxyphenylacetate; 3-(3-hydroxy-phenyl)propionate; Hypoxanthine; Taurine; Isobutyrate; L-Isoleucine; Myo-Inositol; Isethionic acid; KDO(2)-lipid IV(A); Lactose; Maltoheptaose; D-Mannose 1-phosphate; Two linked disacharide pentapeptide murein units (uncrosslinked, middle of chain); Two disacharide linked murein units, pentapeptide crosslinked tetrapeptide (A2pm->D-ala) (middle of chain); Two disacharide linked murein units, pentapeptide corsslinked tripeptide (A2pm->A2pm) (middle of chain); Three linked disacharide pentapeptide murein units (uncrosslinked, middle of chain); Three disacharide linked murein units (pentapeptide crosslinked tetrapeptide (A2pm->D-ala) tetrapeptide corsslinked tetrapeptide (A2pm->D-ala)) (middle of chain); Melibiose; L-Methionine; Molybdate; Undecaprenyl-diphospho-N-acetylmuramoyl-(N-acetylglucosamine)-L-ala-D-glu-meso-2,6-diaminopimeloyl-D-ala-D-ala; Undecaprenyl diphosphate; NMN; Nitrite; N Ribosylnicotinamide C11H15N2O5; Nitrate; Uridine; Undecaprenyl diphosphate galactose-rhamnose-mannose-abequose-acetyl; Octanoate (n-C8:0); Phenylacetic acid; Phthiocerol dimycocerosate A (Mtb); Propionate (n-C3:0); L-Prolinylglycine; Putrescine; Pyridoxine; Pyruvate; Sulfate; L-Valine; Raffinose; Spermidine; Urea; D-Ribose; Salmochelin-S4-Fe-III; Salmochelin-S4; Sulfur; Sucrose; Sulfoacetate; D-tartrate; Toluene; Trehalose; Thiosulfate; Undecaprenyl phosphate; Xanthine; D-Xylose.

Boundary reactions, cytosol, leaves the system: 4-Hydroxy-benzyl alcohol; 5'-deoxyribose; Bis-molybdopterin guanine dinucleotide; Heme O; Lipoate (protein bound); Siroheme.